1-deoxy-D-xylulose 5-phosphate biosynthesis in Rhodovarius crocodyli

Class: Metabolic intermediate biosynthesis. Proteins placed by automatic annotation (unreviewed entries).

Sub-pathway: 1-deoxy-D-xylulose 5-phosphate from D-glyceraldehyde 3-phosphate and pyruvate
Step 1 of 1: 1-deoxy-D-xylulose-5-phosphate synthase (EC 2.2.1.7). Genes: dxs (EOD42_00825, A0A437MM38)
  D-glyceraldehyde 3-phosphate + pyruvate + H(+) = 1-deoxy-D-xylulose 5-phosphate + CO2 [RHEA:12605]

Not placed at a step:
Other members. Genes: EOD42_12960 (A0A437MFK2)
